L-tryptophan degradation VI (via tryptamine)

Organism: Zea mays CML69
Source: MaizeGDB_E2P2_CML69 E2P2 pathway table (computationally predicted pathway/genome database)

Identifier: PWY-3181
Pathway class: Alkaloid Biosynthesis; Nitrogen-Containing Secondary Compound Biosynthesis; L-tryptophan Degradation
Linked pathways: tryptamine -> tryptamine + secologanin <=> 3-α(S)-strictosidine + H2O
Evidence in the reference record: experimental
References: PMID 4036551

Summary (from the reference record of this pathway):
Tryptamine is an important molecule in eukaryotes. In mammals, tryptamine is an endogenous neuroactive metabolite of tryptophan, with behavioral, physiological and pharmacological effects [PMID 8098507]. In plants, tryptamine is a merging point of primary and secondary metabolism. Tryptamine, which is derived from tryptophan by the action of tryptophan decarboxylase, provides the indole unit of monoterpenoid-indole and derived alkaloids, many of which are psychoactive [PMID 8868227, 9490777]. Tryptophan decarboxylase has been cloned from Catharanthus roseus, and overexpressed in Nicotiana tabacum; it resulted in high tryptamine levels, and resistance to whitefly [PMID 12228625]. The pathway is widely spread in plants and fungi [PMID 8868227], but little information is available about tryptamine in bacterial metabolism. Mitoma and Udenfriend [PMID 14423022] have demonstrated that strains of Streptococcus faecalis possess tryptophan decarboxylase activity, transforming tryptophan to tryptamine. However, since their enzyme preparation also had tyrosine and phenylalanine decarboxylase activity, and taking into account the very high Km that enzyme had for tryptophan (13 mM), they were not sure whether tryptophan decarboxylation in that organism was a result of a distinct enzyme or an activity of aromatic L-amino acid decarboxylase (EC 4.1.1.28). Perley and Stowe [PMID 4960870] demonstrated production of tryptamine from tryptophan by Bacillus cereus strain KVT. The enzyme required pyridoxal phosphate as a cofactor, and had an optimum pH of 8.0. Buki et al [PMID 4036551] isolated and partially purified a tryptophan decarboxylase from another Bacillus strain. Nakazawa et al detected an aromatic L-amino acid decarboxylase in several bacterial species, which was highly active against tryptophan, forming tryptamine [PMID 4441405]. The highest activity was detected in several Micrococcus species. The carboxylase was produced constitutively, but was repressed by high concentrations of tryptamine. It has been suggested that the soil bacterium Azospirillum brasilense, which lives in association with the roots of grasses and cereals, possesses a pathway for the production of IAA from tryptophan via tryptamine [PMID 11129057]. The organism was able to convert tryptamine, which was added to the growth medium, to IAA, but no enzyme has been identified.

Reactions in order:
1. L-tryptophan + H+ => tryptamine + CO2 (EC 4.1.1.28, 4.1.1.105; AROMATIC-L-AMINO-ACID-DECARBOXYLASE-RXN)
   no enzyme is linked to this step in the database
2. tryptamine + H2O + dioxygen => ammonium + (indol-3-yl)acetaldehyde + hydrogen peroxide (EC 1.4.3.4; RXN-1401)
   no enzyme is linked to this step in the database
3. (indol-3-yl)acetaldehyde + dioxygen + H2O => H+ + (indol-3-yl)acetate + hydrogen peroxide (EC 1.2.3.7; INDOLE-3-ACETALDEHYDE-OXIDASE-RXN)
   enzyme: indole-3-acetaldehyde oxidase, encoded by Zm00020ab010510, Zm00020ab043670, Zm00020ab060740, Zm00020ab060760, Zm00020ab060780, Zm00020ab216230, Zm00020ab304670, Zm00020ab308980

Genes (8): Zm00020ab010510, Zm00020ab043670, Zm00020ab060740, Zm00020ab060760, Zm00020ab060780, Zm00020ab216230, Zm00020ab304670, Zm00020ab308980
